MapMan bin: Multi-process regulation > Rop-GTPase regulatory system > ROP GTPase effector activities > GTPase effector (BDR)
Species: Elaeis guineensis
Database: MapMan bin assignment (PLAZA 5.0)
Identifier: 27.4.5.3
Parent bin: Multi-process regulation > Rop-GTPase regulatory system > ROP GTPase effector activities

Genes assigned to this bin (10):
- p5.00_sc00065_p0116
- p5.00_sc00084_p0090
- p5.00_sc00151_p0040
- p5.00_sc00155_p0007
- p5.00_sc00159_p0011
- p5.00_sc00306_p0009
- p5.00_sc00312_p0010
- p5.00_sc00470_p0002
- p5.00_sc00941_p0003
- p5.00_sc04858_p0001
